Pyridoxal 5'-phosphate salvage in Vespula vulgaris

Class: Cofactor metabolism. Proteins placed by automatic annotation (unreviewed entries).

Sub-pathway: pyridoxal 5'-phosphate from pyridoxal
Step 1 of 1: pyridoxal kinase (EC 2.7.1.35). Genes: HZH66_005596 (A0A834N8S5)
  pyridoxal + ATP = pyridoxal 5'-phosphate + ADP + H(+) [RHEA:10224]
  pyridoxine + ATP = pyridoxine 5'-phosphate + ADP + H(+) [RHEA:25108]
  pyridoxamine + ATP = pyridoxamine 5'-phosphate + ADP + H(+) [RHEA:25104]

Not placed at a step:
Other members. Genes: HZH66_014583 (A0A834J1M1), HZH66_012471 (A0A834JAX6)
